A KEGG organism pathway
Organism: Gemmatimonas groenlandica (Prokaryotes > Bacteria > Gemmatimonadota > Gemmatimonas)
Projected from a reference pathway through KEGG orthologs, so not all of it need apply to this organism.
Only part of this genome's gene assignments is listed here.

Reactions
* Octadecanoyl-[acyl-carrier protein] => Oleoyl-[acyl-carrier protein]. Octadecanoyl-[acyl-carrier protein] + 2 Reduced ferredoxin + Oxygen + 2 H+ <=> Oleoyl-[acyl-carrier protein] + 2 Oxidized ferredoxin + 2 H2O (R03370, EC 1.14.19.2). Catalysed by acyl-[acyl-carrier protein] desaturase: HKW67_16745.

This pathway is Biosynthesis of unsaturated fatty acids - Gemmatimonas groenlandica.
KEGG pathway ggr01040
Class: Metabolism > Lipid metabolism
